MapMan bin: Carbohydrate metabolism > plastidial glycolysis
Species: Erigeron canadensis
Database: MapMan bin assignment (PLAZA 5.0)
Identifier: 3.12
Parent bin: Carbohydrate metabolism
Child terms with annotated genes: Carbohydrate metabolism > plastidial glycolysis > ATP-dependent phosphofructokinase (1); Carbohydrate metabolism > plastidial glycolysis > fructose-1,6-bisphosphate aldolase (2); Carbohydrate metabolism > plastidial glycolysis > triosephosphate isomerase (1); Carbohydrate metabolism > plastidial glycolysis > glyceraldehyde 3-phosphate dehydrogenase (1); Carbohydrate metabolism > plastidial glycolysis > phosphoglycerate kinase (1); Carbohydrate metabolism > plastidial glycolysis > phosphoglycerate mutase (4); Carbohydrate metabolism > plastidial glycolysis > enolase (1); Carbohydrate metabolism > plastidial glycolysis > pyruvate kinase (6)

Carbohydrate metabolism > plastidial glycolysis > ATP-dependent phosphofructokinase (1):
ECA246G4420

Carbohydrate metabolism > plastidial glycolysis > fructose-1,6-bisphosphate aldolase (2):
ECA234G0041, ECA246G4394

Carbohydrate metabolism > plastidial glycolysis > triosephosphate isomerase (1):
- ECA233G4928

Carbohydrate metabolism > plastidial glycolysis > glyceraldehyde 3-phosphate dehydrogenase (1):
- ECA236G1639

Carbohydrate metabolism > plastidial glycolysis > phosphoglycerate kinase (1):
ECA240G3096

Carbohydrate metabolism > plastidial glycolysis > phosphoglycerate mutase (4):
ECA246G1581, ECA232G0248, ECA232G4840, ECA247G2472

Carbohydrate metabolism > plastidial glycolysis > enolase (1):
- ECA246G0429

Carbohydrate metabolism > plastidial glycolysis > pyruvate kinase (6):
- ECA238G4307
- ECA233G2529
- ECA236G2995
- ECA234G1182
- ECA233G3029
- ECA240G1138
